Gut microbiome atlas model msp_1985: Galactose metabolism
Organism: unclassified Ruminococcus (metagenomic species pangenome msp_1985)
16 reactions.
The model file names no subsystems; reactions are grouped by the subsystem or pathway that their identifiers have in BiGG, VMH, KEGG or MetaCyc, so a group may be only a fragment of its pathway.

reaction | equation | compartment | EC | gene rule | PMID
UDPglucose 4-epimerase | UDP-glucose ⇌ UDP-galactose | cytosol | 5.1.3.2 | - | -
UDPglucose:alpha-D-galactose-1-phosphate uridylyltransferase | UDP-glucose + D-Galactose 1-phosphate ⇌ UDP-galactose + Glucose-1-phosphate | cytosol | 2.7.7.12 | - | -
Galactosylglycerol galactohydrolase | H2O + Galactosylglycerol → Glycerol + Galactose | cytosol | 3.2.1.22 | - | -
ATP:D-galactose 1-phosphotransferase | ATP + Galactose → ADP + D-Galactose 1-phosphate | cytosol | 2.7.1.6 | - | -
1-alpha-D-Galactosyl-myo-inositol galactohydrolase | H2O + Galactinol → Galactose + L-Inositol | cytosol | 3.2.1.22 | - | -
Epimelibiose galactohydrolase | H2O + Epimelibiose → Galactose + D-Mannose | cytosol | 3.2.1.22 | - | -
Melibiitol galactohydrolase | H2O + Melibiitol → Galactose + Sorbitol | cytosol | 3.2.1.22 | - | -
ATP:D-tagatose-6-phosphate 1-phosphotransferase | ATP + D-Tagatose 6-phosphate → ADP + D-Tagatose 1,6-biphosphate | cytosol | 2.7.1.11, 2.7.1.144, 2.7.1.145, 2.7.1.56 | - | -
ITP:D-Tagatose 6-phosphate 1-phosphotransferase | ITP + D-Tagatose 6-phosphate ⇌ IDP + D-Tagatose 1,6-biphosphate | cytosol | 2.7.1.11 | - | -
CTP:D-Tagatose 6-phosphate 1-phosphotransferase | CTP + D-Tagatose 6-phosphate → CDP + D-Tagatose 1,6-biphosphate | cytosol | 2.7.1.11 | - | -
UTP:D-Tagatose 6-phosphate 1-phosphotransferase | UTP + D-Tagatose 6-phosphate → UDP + D-Tagatose 1,6-biphosphate | cytosol | 2.7.1.11 | - | -
a-galactosidase (stachyose) | H2O + Stachyose → Galactose + Melitose | cytosol | 3.2.1.22 | - | -
Raffinose galactohydrolase | H2O + Melitose → Sucrose + Galactose | cytosol | 3.2.1.22 | - | -
alpha-D-Glucoside glucohydrolase | H2O + Sucrose → D-Glucose + D-Fructose | cytosol | 3.2.1.20, 3.2.1.26, 3.2.1.48 | - | -
rxn03838 | H2O + Manninotriose → Galactose + Melibiose | cytosol | 3.2.1.22 | - | -
alpha-D-Glucoside glucohydrolase | H2O + Melibiose → D-Glucose + Galactose | cytosol | 3.2.1.20, 3.2.1.22 | - | -